PpGpp biosynthesis in Mycolicibacterium mucogenicum DSM 44124

Class: Purine metabolism. Proteins placed by automatic annotation (unreviewed entries).

Sub-pathway: ppGpp from GTP
Step 1 of 2: GTP diphosphokinase (EC 2.7.6.5). Genes: C1S78_012625 (A0A8E4W516)
  GTP + ATP = guanosine 3'-diphosphate 5'-triphosphate + AMP [RHEA:22088]
